Glutathione metabolism in Legionella drancourtii LLAP12

Class: Sulfur metabolism. Proteins placed by automatic annotation (unreviewed entries).

Member: gamma-glutamyltransferase (EC 2.3.2.2); glutathione gamma-glutamate hydrolase (EC 3.4.19.13). Genes: LDG_8140 (G9ES67)
  an N-terminal (5-L-glutamyl)-[peptide] + an alpha-amino acid = 5-L-glutamyl amino acid + an N-terminal L-alpha-aminoacyl-[peptide] [RHEA:23904]
  glutathione + H2O = L-cysteinylglycine + L-glutamate [RHEA:28807]
  an S-substituted glutathione + H2O = an S-substituted L-cysteinylglycine + L-glutamate [RHEA:59468]
